Peptidoglycan biosynthesis in unclassified Clostridiales 5 (metagenomic species pangenome msp_1136)
Subsystem of Gut microbiome atlas model msp_1136, a genome-scale metabolic model of unclassified Clostridiales 5 (metagenomic species pangenome msp_1136). It holds 10 reactions.
The model file names no subsystems; reactions are grouped by the subsystem or pathway that their identifiers have in BiGG, VMH, KEGG or MetaCyc, so a group may be only a fragment of its pathway.

1. UDP-N-acetylmuramoyl-L-alanyl-D-glutamyl-L-lysine:alanyl-D-alanine, EC 6.3.2.10
   ATP + Ala-Ala + UDP-N-acetylmuramoyl-L-alanyl-D-glutamyl-L-lysine → ADP + Phosphate + H+ + UDP-N-acetylmuramoyl-L-alanyl-D-glutamyl-L-lysyl-D-alanyl-D-alanine  (cytosol)

2. UDP-N-acetylmuramoyl-L-alanyl-D-glutamyl-L-lysine:alanyl-D-alanine, EC 6.3.2.10
   ATP + Ala-Ala + UDP-N-acetylmuramoyl-L-alanyl-gamma-D-glutamyl-L-lysine → ADP + Phosphate + H+ + UDPMurAc(oyl-L-Ala-D-gamma-Glu-L-Lys-D-Ala-D-Ala)  (cytosol)

3. UDPMurAc(oyl-L-Ala-D-gamma-Glu-L-Lys-D-Ala-D-Ala):undecaprenyl-, EC 2.7.8.13
   Undecaprenylphosphate + UDPMurAc(oyl-L-Ala-D-gamma-Glu-L-Lys-D-Ala-D-Ala) ⇌ UMP + MurAc(oyl-L-Ala-D-gamma-Glu-L-Lys-D-Ala-D-Ala)-diphospho- undecaprenol  (cytosol)

4. UDPMurAc(oyl-L-Ala-D-gamma-Glu-L-Lys-D-Ala-D-Ala):undecaprenyl-, EC 2.7.8.13
   Undecaprenylphosphate + UDP-N-acetylmuramoyl-L-alanyl-D-glutamyl-6-carboxy-L-lysyl-D-alanyl- D-alanine ⇌ UMP + Undecaprenyl-diphospho-N-acetylmuramoyl-L-alanyl-D-glutamyl-meso-2-6-diaminopimeloyl-D-alanyl-D-alanine  (cytosol)

5. UDP-N-acetylglucosamine-N-acetylmuramyl-(pentapeptide)pyrophosphoryl-undecaprenol N-acetylglucosamine transferase, EC 2.4.1.227
   UDP-N-acetylglucosamine + Undecaprenyl-diphospho-N-acetylmuramoyl-L-alanyl-D-glutamyl-meso-2-6-diaminopimeloyl-D-alanyl-D-alanine ⇌ UDP + Undecaprenyl-diphospho-N-acetylmuramoyl--N-acetylglucosamine-L-ala-D-glu-meso-2-6-diaminopimeloyl-D-ala-D-ala  (cytosol)

6. UDP-N-acetylglucosamine-N-acetylmuramyl-(pentapeptide)pyrophosphoryl-undecaprenol N-acetylglucosamine transferase, EC 2.4.1.227
   UDP-N-acetylglucosamine + MurAc(oyl-L-Ala-D-gamma-Glu-L-Lys-D-Ala-D-Ala)-diphospho- undecaprenol ⇌ UDP + Undecaprenyl-diphospho-N-acetylmuramoyl-(N-acetylglucosamine)-L-alanyl-gamma-D-glutamyl-L-lysyl-D-alanyl-D-alanine  (cytosol)

7. Undecaprenyl-diphospho-N-acetylmuramoyl-(N-acetylglucosamine)-, EC 6.3.1.2
   ATP + NH3 + Undecaprenyl-diphospho-N-acetylmuramoyl-(N-acetylglucosamine)-L-alanyl-gamma-D-glutamyl-L-lysyl-D-alanyl-D-alanine → ADP + Phosphate + H+ + Undecaprenyl-diphospho-N-acetylmuramoyl-(N-acetylglucosamine)-L-alanyl-D-isoglutaminyl-L-lysyl-D-alanyl-D-alanine  (cytosol)

8. glycyl-tRNA:undecaprenyl-diphospho-N-acetylmuramoyl-(N-acetylglucosamine)-L-alanyl-D-isoglutaminyl-L-lysyl-D-alanyl-D-alanine N6-glycyltransferase, EC 2.3.2.-
   Undecaprenyl-diphospho-N-acetylmuramoyl-(N-acetylglucosamine)-L-alanyl-D-isoglutaminyl-L-lysyl-D-alanyl-D-alanine + Glycyl-tRNA(Gly) ⇌ tRNA(Gly) + Und-PP-MurNAc-(GlcNAc)-L-Ala-D-isoglutaminyl-L-Lys-(Gly)-D-Ala-D-Ala  (cytosol)

9. L-alanyl-tRNA:undecaprenyl-diphospho-N-acetylmuramoyl-(N-acetylglucosamine)-L-alanyl-gamma-D-glutamyl-L-lysyl-D-alanyl-D-alanine N6-alanyltransferase, EC 2.3.2.10
   Undecaprenyl-diphospho-N-acetylmuramoyl-(N-acetylglucosamine)-L-alanyl-gamma-D-glutamyl-L-lysyl-D-alanyl-D-alanine + L-Alanyl-tRNA ⇌ tRNA(Ala) + Undecaprenyl-diphospho-N-acetylmuramoyl-(N-acetylglucosamine)-L-alanyl-gamma-D-glutamyl-L-lysyl-(L-alanyl)-D-alanyl-D-alanine  (cytosol)

10. Undecaprenyl-diphosphate phosphohydrolase, EC 3.6.1.27
   H2O + Bactoprenyl diphosphate → Phosphate + H+ + Undecaprenylphosphate  (cytosol)